Protein lipoylation via endogenous pathway in Nitrococcus mobilis Nb-231

Class: Protein modification. Proteins placed by automatic annotation (unreviewed entries).

Sub-pathway: protein N(6)-(lipoyl)lysine from octanoyl-[acyl-carrier-protein]
Step 1 of 2: lipoyl(octanoyl) transferase (EC 2.3.1.181). Genes: lipB (NB231_15838, A4BLW8)
  octanoyl-[ACP] + L-lysyl-[protein] = N(6)-octanoyl-L-lysyl-[protein] + holo-[ACP] + H(+) [RHEA:17665]
Step 2 of 2: lipoyl synthase (EC 2.8.1.8). Genes: lipA (NB231_05986, A4BQR4)
  [[Fe-S] cluster scaffold protein carrying a second [4Fe-4S](2+) cluster] + N(6)-octanoyl-L-lysyl-[protein] + 2 oxidized [2Fe-2S]-[ferredoxin] + 2 S-adenosyl-L-methionine + 4 H(+) = [[Fe-S] cluster scaffold protein] + N(6)-[(R)-dihydrolipoyl]-L-lysyl-[protein] + 4 Fe(3+) + 2 hydrogen sulfide + 2 5'-deoxyadenosine + 2 L-methionine + 2 reduced [2Fe-2S]-[ferredoxin] [RHEA:16585]
